# Teichoic acid biosynthesis - Campylobacter insulaenigrae
KEGG pathway cis00552
Organism: Campylobacter insulaenigrae (Prokaryotes > Bacteria > Campylobacterota > Campylobacter)
Genes are placed on KEGG's reference pathway by orthology. The organism may not use every step.
Class: Metabolism > Glycan biosynthesis and metabolism

[Reactions]
di-trans,poly-cis-Undecaprenyl diphosphate => di-trans,poly-cis-Undecaprenyl phosphate. di-trans,poly-cis-Undecaprenyl diphosphate + H2O <=> di-trans,poly-cis-Undecaprenyl phosphate + Orthophosphate (R05627, EC 3.6.1.27). Catalysed by undecaprenyl-diphosphatase: bacA (CINS_0027).
